Organism: Pseudomonas simiae. Proteins placed by automatic annotation (unreviewed entries).

Sub-pathway: CDP-diacylglycerol from sn-glycerol 3-phosphate
Step 1 of 3: glycerol-3-phosphate 1-O-acyltransferase (EC 2.3.1.15). Genes: plsB (PS417_06135, A0A1N7TYR1)
  sn-glycerol 3-phosphate + an acyl-CoA = a 1-acyl-sn-glycero-3-phosphate + CoA [RHEA:15325]
Step 2 of 3: 1-acylglycerol-3-phosphate O-acyltransferase (EC 2.3.1.51). Genes: PS417_21200 (A0A1N7U7L0)
  a 1-acyl-sn-glycero-3-phosphate + an acyl-CoA = a 1,2-diacyl-sn-glycero-3-phosphate + CoA [RHEA:19709]
Step 3 of 3: phosphatidate cytidylyltransferase (EC 2.7.7.41). Genes: PS417_06235 (A0A1N7TYS6)
  a 1,2-diacyl-sn-glycero-3-phosphate + CTP + H(+) = a CDP-1,2-diacyl-sn-glycerol + diphosphate [RHEA:16229]

Pathway: CDP-diacylglycerol biosynthesis (phospholipid metabolism) in Pseudomonas simiae.
